RNA processing > organelle machinery > pre-mRNA splicing > plastidial RNA splicing > group-II intron splicing > CRS2-CAF splicing factor complexes > component CAF
Lolium perenne, MapMan bin assignment (PLAZA 5.0)

Identifier: 16.11.4.1.1.9.2
Parent bin: RNA processing > organelle machinery > pre-mRNA splicing > plastidial RNA splicing > group-II intron splicing > CRS2-CAF splicing factor complexes

Genes assigned to this bin (2):
- V3.Lp_chr3_0G11622
- V3.Lp_chr2_0G3384
